A KEGG organism pathway
Organism: Corvus cornix (hooded crow) (Eukaryotes > Animals > Birds > Passeriformes)
Genes are placed on KEGG's reference pathway by orthology. The organism may not use every step.

[Interactions and regulation (reference wiring, genes placed by orthology)]
  ATM phosphorylates BRCA1.
  BRCA1 binds BRIP1, BARD1, RBBP8, PALB2 and ABRAXAS1.
  BRCA1 is linked to BRCA2 and SEM1 (relation type not given).
  RBBP8 binds MRE11.
  BRIP1 binds TOPBP1.
  BRCA2 binds SEM1.
  PALB2 binds BRCA2.
  RAD50 binds MRE11 and RBBP8.
  RAD50 is linked to NBN (relation type not given).
  SYCP3 inhibits BRCA2.

[Genes]
  RAD50 (104697981): DNA repair protein RAD50 [K10866; EC 3.6.-.-]
  MRE11 (104690082): double-strand break repair protein MRE11 isoform X1 [K10865]
  NBN (104692762): nibrin isoform X1 [K10867]
  ATM (104690043): serine-protein kinase ATM isoform X1 [K04728; EC 2.7.11.1]
  BRCA1 (104697774): breast cancer type 1 susceptibility protein isoform X1 [K10605; EC 2.3.2.27]
  BARD1 (104694585): BRCA1-associated RING domain protein 1 [K10683]
  RBBP8 (104687360): DNA endonuclease RBBP8 [K20773; EC 3.1.-.-]
  BRIP1 (104690999): Fanconi anemia group J protein isoform X1 [K15362; EC 5.6.2.3]
  TOPBP1 (104689003): DNA topoisomerase 2-binding protein 1 isoform X2 [K10728]
  ABRAXAS1 (104697250): BRCA1-A complex subunit Abraxas 1 [K20774]
  UIMC1 (104689520): BRCA1-A complex subunit RAP80 isoform X1 [K20775]
  BABAM2 (104685702): BRISC and BRCA1-A complex member 2 isoform X1 [K12173]
  BRCC3 (104691640): lys-63-specific deubiquitinase BRCC36 [K11864; EC 3.4.19.-]
  PALB2 (104684985): LOW QUALITY PROTEIN: partner and localizer of BRCA2 [K10897]
  BRCA2 (104689910): breast cancer type 2 susceptibility protein isoform X1 [K08775]
  SEM1 (104689158): 26S proteasome complex subunit SEM1 [K10881]
  SYCP3 (104696222): synaptonemal complex protein 3 isoform X2 [K19528]
  RPA1 (104691066): replication protein A 70 kDa DNA-binding subunit [K07466]
  RPA2 (104697957): replication protein A 32 kDa subunit isoform X1 [K10739]
  RPA3 (104689328): replication protein A 14 kDa subunit [K10740]
  RAD51 (104692989): LOW QUALITY PROTEIN: DNA repair protein RAD51 homolog 1 [K04482]
  RAD52 (104692238): DNA repair protein RAD52 homolog isoform X1 [K10873]
  RAD51B (104683748): DNA repair protein RAD51 homolog 2 [K10869]
  RAD51C (104691168): DNA repair protein RAD51 homolog 3 [K10870]
  RAD51D (104691095): DNA repair protein RAD51 homolog 4 isoform X2 [K10871]
  XRCC2 (104686430): DNA repair protein XRCC2 isoform X2 [K10879]
  XRCC3 (104686840): DNA repair protein XRCC3 [K10880]
  RAD54L (104695533): DNA repair and recombination protein RAD54-like isoform X1 [K10875; EC 5.6.2.-]
  RAD54B (104692744): DNA repair and recombination protein RAD54B isoform X2 [K10877; EC 5.6.2.-]
  POLD2 (104683153): DNA polymerase delta subunit 2 [K02328]
  POLD3 (104698114): LOW QUALITY PROTEIN: DNA polymerase delta subunit 3 [K03504]
  POLD4 (120410085): DNA polymerase delta subunit 4 [K03505]
  BLM (104683860): Bloom syndrome protein isoform X1 [K10901; EC 5.6.2.4]
  TOP3A (104685013): DNA topoisomerase 3-alpha [K03165; EC 5.6.2.1]
  TOP3B (104688608): DNA topoisomerase 3-beta-1 [K03165; EC 5.6.2.1]
  EME1 (104694363): crossover junction endonuclease EME1 [K10882; EC 3.1.22.-]

This pathway is Homologous recombination - Corvus cornix (hooded crow).
KEGG pathway ccw03440
Class: Genetic Information Processing > Replication and repair

Homologous recombination (HR) is essential for the accurate repair of DNA double-strand breaks (DSBs), potentially lethal lesions. HR takes place in the late S-G2 phase of the cell cycle and involves the generation of a single-stranded region of DNA, followed by strand invasion, formation of a Holliday junction, DNA synthesis using the intact strand as a template, branch migration and resolution. It is investigated that RecA/Rad51 family proteins play a central role. The breast cancer susceptibility protein Brca2 and the RecQ helicase BLM (Bloom syndrome mutated) are tumor suppressors that maintain genome integrity, at least in part, through HR.
